Salvage Pathways of Pyrimidine Deoxyribonucleotides (SMP0478750)

Organism: Bradyrhizobium japonicum USDA 6
Category: Metabolite Pathway / Metabolic
Propagated by homology from SMP0002073

Summary
The pathway begins with the introduction of deoxycytidine into the cytosol, either through a nupG symporter or a nupC symporter. Once inside it is deaminated when reacting with a water molecule, a hydrogen ion and a deoxycytidine deaminase resulting in the release of an ammonium and a deoxyuridine. Deoxyuridine can also be imported through a nupG symporter or a nupC symporter. Deoxyuridine can react with an ATP through a deoxyuridine kinase resulting in the release of a ADP , a hydrogen ion and a dUMP. Deoxyuridine can also react with a phosphate through a uracil phosphorylase resulting in the release of a uracil and a deoxy-alpha-D-ribose 1-phosphate. This compound in turn reacts with a thymine through a thymidine phosphorylase resulting in the release of a phosphate and a thymidine. Thymidine in turn reacts with an ATP through a thymidine kinase resulting in a release of an ADP, a hydrogen ion and a dTMP

Compounds and other labels in the diagram
5-Thymidylic acid; Adenosine diphosphate; Adenosine triphosphate; Ammonium; Deoxycytidine; Deoxyribose 1-phosphate; Deoxyuridine; Hydrogen Ion; Magnesium; Phosphate; Thymidine; Thymine; Uracil; Water